Galactose metabolism in Knoellia locipacati

Class: Carbohydrate metabolism. Proteins placed by automatic annotation (unreviewed entries).

Member: UDP-glucose 4-epimerase (EC 5.1.3.2). Genes: galE (KLO01_04620, A0A512SWY2)
  UDP-alpha-D-glucose = UDP-alpha-D-galactose [RHEA:22168]
